A KEGG organism pathway
Organism: Suncus etruscus (white-toothed pygmy shrew) (Eukaryotes > Animals > Mammals > Eulipotyphla)
Projected from a reference pathway through KEGG orthologs, so not all of it need apply to this organism.

Reaction sequence 1:
1) L-Glutamate => 4-Aminobutanoate. L-Glutamate <=> 4-Aminobutanoate + CO2 (R00261, EC 4.1.1.15). Catalysed by glutamate decarboxylase: GAD2 (126014468), GAD1 (126009074).
2) 4-Aminobutanoate <=> Succinate semialdehyde. 4-Aminobutanoate + 2-Oxoglutarate <=> Succinate semialdehyde + L-Glutamate (R01648, EC 2.6.1.19). Catalysed by 4-aminobutyrate aminotransferase / (S)-3-amino-2-methylpropionate transaminase: ABAT (126001248).
3) Succinate semialdehyde => Succinate. Succinate semialdehyde + NAD+ + H2O <=> Succinate + NADH + H+ (R00713, EC 1.2.1.24). Catalysed by succinate-semialdehyde dehydrogenase: ALDH5A1 (125996172).

Reaction sequence 2 (genes listed for only part of it):
1) Acetyl-CoA <=> Acetoacetyl-CoA. 2 Acetyl-CoA <=> CoA + Acetoacetyl-CoA (R00238, EC 2.3.1.9). Catalysed by acetyl-CoA C-acetyltransferase: ACAT2 (125996441), ACAT1 (126016460).
2) Acetoacetyl-CoA + Acetyl-CoA => (S)-3-Hydroxy-3-methylglutaryl-CoA. (S)-3-Hydroxy-3-methylglutaryl-CoA + CoA <=> Acetyl-CoA + H2O + Acetoacetyl-CoA (R01978, EC 2.3.3.10). Catalysed by hydroxymethylglutaryl-CoA synthase: 126006414, HMGCS2 (125997482), HMGCS1 (126001068).
3) (S)-3-Hydroxy-3-methylglutaryl-CoA => Acetoacetate + Acetyl-CoA. (S)-3-Hydroxy-3-methylglutaryl-CoA <=> Acetyl-CoA + Acetoacetate (R01360, EC 4.1.3.4). Catalysed by hydroxymethylglutaryl-CoA lyase: HMGCL (126011208).
4) Acetoacetate <=> (R)-3-Hydroxybutanoate. (R)-3-Hydroxybutanoate + NAD+ <=> Acetoacetate + NADH + H+ (R01361, EC 1.1.1.30). Catalysed by 3-hydroxybutyrate dehydrogenase: BDH1 (126011851).
5) From the product of step 3: Acetoacetate => Acetone. Reaction R01366. No gene is listed for this step.

Further reactions:
  Acetoacetate <=> Acetoacetyl-CoA. Succinyl-CoA + Acetoacetate <=> Succinate + Acetoacetyl-CoA (R00410, EC 2.8.3.5). Catalysed by 3-oxoacid CoA-transferase: OXCT1 (125999996).
  Acetoacetate => Acetoacetyl-CoA. ATP + Acetoacetate + CoA <=> AMP + Diphosphate + Acetoacetyl-CoA (R01357, EC 6.2.1.16). Catalysed by acetoacetyl-CoA synthetase: AACS (126002014).
  Butanoyl-CoA => Crotonoyl-CoA. Butanoyl-CoA + FAD <=> FADH2 + Crotonoyl-CoA (R01175, EC 1.3.8.1). Catalysed by butyryl-CoA dehydrogenase: ACADS (126000621).
  Butanoic acid => Butanoyl-CoA. ATP + Butanoic acid + CoA <=> AMP + Diphosphate + Butanoyl-CoA (R01176, EC 6.2.1.2). Catalysed by medium-chain acyl-CoA synthetase: 126030995, ACSM3 (126031223), 126031229; medium-chain acyl-CoA ligase / lipoate-activating enzyme: 126031225, 126031288, 126031289.
  Crotonoyl-CoA <=> (S)-3-Hydroxybutanoyl-CoA. (S)-3-Hydroxybutanoyl-CoA <=> Crotonoyl-CoA + H2O (R03026, EC 4.2.1.17). Catalysed by enoyl-CoA hydratase: ECHS1 (126033579); enoyl-CoA hydratase / 3-hydroxyacyl-CoA dehydrogenase / 3,2-trans-enoyl-CoA isomerase: EHHADH (126012106); enoyl-CoA hydratase / long-chain 3-hydroxyacyl-CoA dehydrogenase: HADHA (126024031).
  (S)-3-Hydroxybutanoyl-CoA <=> Acetoacetyl-CoA. (S)-3-Hydroxybutanoyl-CoA + NAD+ <=> Acetoacetyl-CoA + NADH + H+ (R01975, EC 1.1.1.35). Catalysed by 3-hydroxyacyl-CoA dehydrogenase: HADH (126027902); enoyl-CoA hydratase / 3-hydroxyacyl-CoA dehydrogenase / 3,2-trans-enoyl-CoA isomerase: EHHADH.
  2-Oxoglutarate => 2-Hydroxyglutarate. 2-Hydroxyglutarate + FAD <=> 2-Oxoglutarate + FADH2 (R03534, EC 1.1.99.2). Catalysed by 2-hydroxyglutarate dehydrogenase: L2HGDH (125999216).

Compounds on the reference map, across all species:
Pyruvate; Acetyl-CoA; L-Glutamate; 2-Oxoglutarate; Succinate; Succinyl-CoA; Fumarate; Methanol; Butanoyl-CoA; Acetoacetate; Acetone; Succinate semialdehyde; Butanoic acid; Acetoacetyl-CoA; 4-Aminobutanoate; (S)-3-Hydroxy-3-methylglutaryl-CoA; (R)-Malate; Diacetyl; (R)-Acetoin; Crotonoyl-CoA; 4-Hydroxybutanoic acid; (R)-3-Hydroxybutanoate; (S)-3-Hydroxybutanoyl-CoA; Maleic acid; Butanal; (S)-Acetoin; Propan-2-ol; Vinylacetyl-CoA; Glutaconyl-1-CoA; Butanoylphosphate; 2-Hydroxyglutarate; (R,R)-Butane-2,3-diol; (S,S)-Butane-2,3-diol; 2-Hydroxyglutaryl-CoA; (R)-3-Hydroxybutanoyl-CoA; (R)-3-((R)-3-Hydroxybutanoyloxy)butanoate; (S)-2-Acetolactate; 1-Butanol; Poly-beta-hydroxybutyrate; 3-Butynoate; 3-Butyn-1-al; 3-Butyn-1-ol; 4-Hydroxybutyryl-CoA; Methyl acetate; meso-2,3-Butanediol; Propane; Butane

The pathway described above: Butanoate metabolism - Suncus etruscus (white-toothed pygmy shrew)
KEGG pathway setr00650
Class: Metabolism > Carbohydrate metabolism

Modules complete in this genome:
  GABA (gamma-Aminobutyrate) shunt (M00027)

Related pathways:
  Glycolysis / Gluconeogenesis; Citrate cycle (TCA cycle); Alanine, aspartate and glutamate metabolism; Arginine and proline metabolism; Pyruvate metabolism; Vitamin B6 metabolism
